5-phospho-alpha-D-ribose 1-diphosphate biosynthesis in Magnetospirillum molischianum DSM 120

Class: Metabolic intermediate biosynthesis. Proteins placed by automatic annotation (unreviewed entries).

Sub-pathway: 5-phospho-alpha-D-ribose 1-diphosphate from D-ribose 5-phosphate (route I)
Step 1 of 1: ribose-phosphate diphosphokinase (EC 2.7.6.1). Genes: prs (PHAMO_510065, H8FX63)
  D-ribose 5-phosphate + ATP = 5-phospho-alpha-D-ribose 1-diphosphate + AMP + H(+) [RHEA:15609]
